Organism: Galdieria sulphuraria
Source: MapMan bin assignment (Mercator4 X4, Ensembl Plants 39)

Genes assigned to this bin (1):
- Gasu_51460 (50S ribosomal protein L1 (plastid))

MapMan bin: Protein biosynthesis > organelle translation machineries > mitochondrial ribosome > large subunit proteome > mtRPL10 | psRPL10 component
Identifier: 17.6.1.1.10
Parent bin: Protein biosynthesis > organelle translation machineries > mitochondrial ribosome > large subunit proteome
